Pathway: Mucin type O-glycan biosynthesis - Anopheles moucheti
KEGG pathway amou00512
Organism: Anopheles moucheti (Eukaryotes > Animals > Insects > Diptera)
The steps and any description are KEGG's general ones. This genome's genes are matched to them by orthology.
Only part of this genome's gene assignments is listed here.
Class: Metabolism > Glycan biosynthesis and metabolism

Reactions
  [Protein]-L-serine + UDP-N-acetyl-D-galactosamine => Tn antigen. UDP-N-acetyl-D-galactosamine + [Protein]-L-serine <=> UDP + Tn antigen (R05907, EC 2.4.1.41). Catalysed by polypeptide N-acetylgalactosaminyltransferase: 128296743, 128297343, Pgant6 (128297409), 128298002, 128298314, 128298661, 128299581, 128299763, Pgant5 (128300431), Pgant1 (128301106), Pgant2 (128301149), Pgant3 (128301755), 128302516, 128302527, Pgant7 (128306537), Pgant9 (128309737), Pgant35A (128310519), 128310540.
  Tn antigen => Thomsen-Friedenreich antigen. UDP-D-galactose + Tn antigen <=> UDP + Thomsen-Friedenreich antigen (R05908, EC 2.4.1.122). Catalysed by glycoprotein-N-acetylgalactosamine 3-beta-galactosyltransferase: 128298698, 128300286, 128302692.
